A KEGG organism pathway
Organism: Diuraphis noxia (Russian wheat aphid) (Eukaryotes > Animals > Insects > other Insecta)
Genes are placed on KEGG's reference pathway by orthology. The organism may not use every step.

[Reaction sequence 1]
1. Glycine => 5-Aminolevulinate. Succinyl-CoA + Glycine <=> 5-Aminolevulinate + CoA + CO2 (R00830, EC 2.3.1.37). Catalysed by 5-aminolevulinate synthase: Alas (107169059).
2. 5-Aminolevulinate => Porphobilinogen. 2 5-Aminolevulinate <=> Porphobilinogen + 2 H2O (R00036, EC 4.2.1.24). Catalysed by porphobilinogen synthase: Pbgs (107162140).
3. Porphobilinogen => Hydroxymethylbilane. 4 Porphobilinogen + H2O <=> Hydroxymethylbilane + 4 Ammonia (R00084, EC 2.5.1.61). Catalysed by hydroxymethylbilane synthase: Hmbs (107162674).
4. Hydroxymethylbilane => Uroporphyrinogen III. Hydroxymethylbilane <=> Uroporphyrinogen III + H2O (R03165, EC 4.2.1.75). Catalysed by uroporphyrinogen-III synthase: 107174036.
5. Uroporphyrinogen III => Coproporphyrinogen III. Uroporphyrinogen III <=> Coproporphyrinogen III + 4 CO2 (R03197, EC 4.1.1.37). Catalysed by uroporphyrinogen decarboxylase: Urod (107168283).
6. Coproporphyrinogen III => Protoporphyrinogen IX. Coproporphyrinogen III + Oxygen <=> Protoporphyrinogen IX + 2 CO2 + 2 H2O (R03220, EC 1.3.3.3). Catalysed by coproporphyrinogen III oxidase: 107172052.
7. Protoporphyrinogen IX => Protoporphyrin. Protoporphyrinogen IX + 3 Oxygen <=> Protoporphyrin + 3 Hydrogen peroxide (R03222, EC 1.3.3.4). Catalysed by protoporphyrinogen/coproporphyrinogen III oxidase: Ppox (107161777).
8. Protoporphyrin => Heme. Protoporphyrin + Fe2+ <=> Heme + 2 H+ (R00310, EC 4.98.1.1). Catalysed by protoporphyrin/coproporphyrin ferrochelatase: FeCH (107163010).

[Reaction sequence 2 (genes listed for only part of it)]
1. L-Glutamyl-tRNA(Glu) => (S)-4-Amino-5-oxopentanoate. Reaction R04109. No gene is listed for this step.
2. (S)-4-Amino-5-oxopentanoate => 5-Aminolevulinate. Reaction R02272. No gene is listed for this step.
3. 5-Aminolevulinate => Porphobilinogen. Reaction R00036 (Pbgs), as in step 2 of reaction sequence 1.
4. Porphobilinogen => Hydroxymethylbilane. Reaction R00084 (Hmbs), as in step 3 of reaction sequence 1.
5. Hydroxymethylbilane => Uroporphyrinogen III. Reaction R03165 (107174036), as in step 4 of reaction sequence 1.
6. Uroporphyrinogen III => Coproporphyrinogen III. Reaction R03197 (Urod), as in step 5 of reaction sequence 1.
7. Coproporphyrinogen III => Coproporphyrin III. Coproporphyrinogen III + 3 Oxygen <=> Coproporphyrin III + 3 Hydrogen peroxide (R04178, EC 1.3.3.15). Catalysed by protoporphyrinogen/coproporphyrinogen III oxidase: Ppox.
8. Coproporphyrin III => Fe-coproporphyrin III. Fe-coproporphyrin III + 2 H+ <=> Coproporphyrin III + Fe2+ (R11329, EC 4.99.1.9). Catalysed by protoporphyrin/coproporphyrin ferrochelatase: FeCH.
9. Fe-coproporphyrin III => Heme. Reaction R11522. No gene is listed for this step.

[Further reactions]
- L-Glutamate => L-Glutamyl-tRNA(Glu). tRNA(Glu) + L-Glutamate + ATP <=> L-Glutamyl-tRNA(Glu) + Diphosphate + AMP (R05578, EC 6.1.1.17). Catalysed by glutamyl-tRNA synthetase: 107164896, GluRS-m (107170309); bifunctional glutamyl/prolyl-tRNA synthetase: 107168838.
- Uroporphyrinogen I => Coproporphyrinogen I. Uroporphyrinogen I <=> Coproporphyrinogen I + 4 CO2 (R04972, EC 4.1.1.37). Catalysed by uroporphyrinogen decarboxylase: Urod.
- Heme <=> Biliverdin + Fe2+. Heme + 3 [Reduced NADPH---hemoprotein reductase] + 3 Oxygen <=> Biliverdin + CO + Fe2+ + 3 [Oxidized NADPH---hemoprotein reductase] + 3 H2O (R00311, EC 1.14.14.18). Catalysed by heme oxygenase 2: Ho (107163196).
- Fe2+ => Fe3+. Oxygen + 4 Fe2+ + 4 H+ <=> 4 Fe3+ + 2 H2O (R00078, EC 1.16.3.1). Catalysed by ferritin heavy chain: 107173194; frataxin: fh (107162495).
- Biliverdin => Bilirubin. Bilirubin + NAD+ <=> Biliverdin + NADH + H+ (R02391, EC 1.3.1.24). Catalysed by biliverdin reductase / flavin reductase: 107162985.
- Bilirubin => Bilirubin beta-diglucuronide. 2 UDP-glucuronate + Bilirubin <=> 2 UDP + Bilirubin beta-diglucuronide (R02389, EC 2.4.1.17). Catalysed by glucuronosyltransferase: 107161860, 107162138, 107162873, 107162972, 107163610, 107164948, 107164952, 107165124, 107165341, 107165342, 107165487, 107165717, 107165718, 107166073, 107166941, 107166944, 107166952, 107167143, 107167744, 107170304, 107173263, 107173286, 107173310, 107173322, 107173742, 107173743.
- Bilirubin beta-diglucuronide => D-Urobilinogen. Bilirubin beta-diglucuronide + 2 H2O + 3 Reduced acceptor <=> D-Urobilinogen + 2 D-Glucuronate + 3 Acceptor (R04979, EC 3.2.1.31). Catalysed by beta-glucuronidase: 107169300, 107174037.
- Biliverdin => Bilirubin. Bilirubin + NADP+ <=> Biliverdin + NADPH + H+ (R02393, EC 1.3.1.24). Catalysed by biliverdin reductase / flavin reductase: 107162985.
- Heme => Cytochrome c. Cytochrome c <=> Apocytochrome c + Heme (R02480, EC 4.4.1.17). Catalysed by cytochrome c heme-lyase: Cchl (107163790).
- Heme => Heme O. Heme + H2O + trans,trans-Farnesyl diphosphate <=> Heme O + Diphosphate (R07411, EC 2.5.1.141). Catalysed by heme o synthase: Cox10 (107162962).
- Heme O => Heme A. Heme O + H2O + 2 Acceptor <=> Heme A + 2 Reduced acceptor (R07412, EC 1.17.99.9). Catalysed by heme a synthase: 107170523.

[Compounds on the reference map, across all species]
L-Glutamate; Heme; Glycine; L-Threonine; Cobamide coenzyme; 5-Aminolevulinate; Bilirubin; Biliverdin; Cytochrome c; Cob(II)alamin; Siroheme; Cob(I)alamin; Porphobilinogen; Aquacob(III)alamin; Hydroxymethylbilane; Uroporphyrinogen III; Protoporphyrinogen IX; Hemoglobin; Chlorophyllide; Protoporphyrin; Precorrin 2; Uroporphyrin III; 4,5-Dioxopentanoate; Cyanocobalamin; Protochlorophyllide; L-Glutamyl-tRNA(Glu); Transferrin[Fe(II)]2; Dimethylbenzimidazole; Transferrin[Fe(III)]2; (R)-1-Aminopropan-2-ol; Coproporphyrinogen III; Aminoimidazole ribotide; Magnesium protoporphyrin; (S)-4-Amino-5-oxopentanoate; D-1-Aminopropan-2-ol O-phosphate; Magnesium protoporphyrin monomethyl ester; N1-(5-Phospho-alpha-D-ribosyl)-5,6-dimethylbenzimidazole; Chlorophyll a; Chlorophyll b; Uroporphyrinogen I; Uroporphyrin I; Coproporphyrinogen I; Coproporphyrin I; Coproporphyrin III; Precorrin 3A; Cobyrinate; Cobinamide; alpha-Ribazole; Coenzyme F430; Sirohydrochlorin; Apoferritin; Apotransferrin; Oxyhemoglobin; Myoglobin; Cytochrome a; Catalase; Peroxidase; (3Z)-Phycocyanobilin; Bilirubin beta-diglucuronide; L-Urobilinogen; I-Urobilinogen; D-Urobilinogen; L-Urobilin; Urobilin; D-Urobilin; Pheophytin a; Bacteriopheophytin; (3Z)-Phycoerythrobilin; (3Z)-Phytochromobilin; Precorrin 6Y; Precorrin 6X; Hydrogenobyrinate; Precorrin 3B; Precorrin 4; Precorrin 8X; Precorrin 5; Hydrogenobyrinate a,c diamide; Cob(II)yrinate a,c diamide; Cob(I)yrinate a,c diamide; Adenosyl cobyrinate a,c diamide; Adenosyl cobyrinate hexaamide; Adenosyl cobinamide; Adenosyl cobinamide phosphate; Adenosine-GDP-cobinamide; Bacteriochlorophyll a; Bacteriochlorophyll b; Cobalt-sirohydrochlorin; Cobalt-precorrin 4; Cobalt-precorrin 6; Cobalt-dihydro-precorrin 6; Cobalt-precorrin 8; 15,16-Dihydrobiliverdin; 13(1)-Hydroxy-magnesium-protoporphyrin IX 13-monomethyl ester; 13(1)-Oxo-magnesium-protoporphyrin IX 13-monomethyl ester; Divinylprotochlorophyllide; Divinyl chlorophyllide a; Divinylchlorophyll a; Zn-Bacteriochlorophyll a; L-Threonine O-3-phosphate; Fe2+; Fe3+; Heme A; Heme O; Cobalt-precorrin 5A; Cobalt-precorrin 5B; Cobalt-precorrin 7; 7(1)-Hydroxychlorophyllide a; Chlorophyllide b; Cobalt-factor III; Pheophorbide a; Red chlorophyll catabolite; Pyropheophorbide a; Primary fluorescent chlorophyll catabolite; 7(1)-Hydroxychlorophyll a; 3-Vinylbacteriochlorophyllide a; 3-Hydroxyethylbacteriochlorophyllide a; 3-Hydroxyethylchlorophyllide a; Bacteriochlorophyllide a; Bacteriochlorophyllide b; 8-Ethyl-12-methyl-3-vinylbacteriochlorophyllide d; Bacteriochlorophyllide d; Bacteriochlorophyllide c; Bacteriochlorophyll d; Bacteriochlorophyll c; Ferritin; 5-Oxo-delta-bilirubin; Geranylgeranyl bacteriochlorophyllide a; Fe-coproporphyrin III; 8,12-Diethyl-3-vinylbacteriochlorophyllide d; 12-Ethyl-8-propyl-3-vinylbacteriochlorophyllide d; 12-Ethyl-8-isobutyl-3-vinylbacteriochlorophyllide d; 8-Ethyl-12-methylbacteriochlorophyllide d; 8,12-Diethylbacteriochlorophyllide d; 12-Ethyl-8-propylbacteriochlorophyllide d; 12-Ethyl-8-isobutylbacteriochlorophyllide d; Geranylgeranyl bacteriochlorophyllide b; Nickel-sirohydrochlorin; Nickel-sirohydrochlorin a,c-diamide; 15,17(3)-Seco-F430-17(3)-acid; Bacteriochlorophyllide e; Biliverdin-IX-delta; Biliverdin-IX-beta; 5-Hydroxybenzimidazole; 12,18-Didecarboxysiroheme; Dihydro-heme d1; Heme d1; 5-Methoxybenzimidazole; 5-Methoxy-6-methylbenzimidazole

The pathway described above: Porphyrin metabolism - Diuraphis noxia (Russian wheat aphid)
KEGG pathway dnx00860
Class: Metabolism > Metabolism of cofactors and vitamins

Porphyrins are a group of chemical compounds with the backbone ring structure consisting of four linked pyrrole units. Metal complexes of porphyrins, as well as those of corrinoids with the one-carbon shorter ring structure, play important biological roles. They include iron-containing heme, magnesium-containing chlorophyll, nickel-containing coenzyme F430 and cobalt-containing cobamide (such as vitamin B12 coenzyme) as shown in this map.

[Modules complete in this genome]
- Heme biosynthesis, animals and fungi, glycine => heme (M00868)

[Related pathways]
- Purine metabolism; Alanine, aspartate and glutamate metabolism; Glycine, serine and threonine metabolism; Riboflavin metabolism
